D-alanine biosynthesis in Frigidibacter albus

Class: Amino-acid biosynthesis. Proteins placed by automatic annotation (unreviewed entries).

Sub-pathway: D-alanine from L-alanine
Step 1 of 1: alanine racemase (EC 5.1.1.1). Genes: alr (GS660_13410, A0A6L8VK52)
  L-alanine = D-alanine [RHEA:20249]
